Organism: Rattus norvegicus (translated from human by orthology)

Regulation collected from pathway and interaction resources:
- Binding partners, no direction known: A0A8I6A0U8 [HPRD, SPIKE; PMID 18485871]; A0A8I6A306 [HPRD, SPIKE; PMID 18485871]

Target: Rrp8
Identifier: A0A096MJD6